Pathway: Pentose phosphate pathway - Kosmotoga pacifica
KEGG pathway kpf00030
Organism: Kosmotoga pacifica (Prokaryotes > Bacteria > Thermotogota > Kosmotoga)
Projected from a reference pathway through KEGG orthologs, so not all of it need apply to this organism.
Class: Metabolism > Carbohydrate metabolism

[Pentose phosphate pathway, non-oxidative phase, fructose-6P => ribose-5P (module M00007, complete in this genome)]
(1) D-Fructose 6-phosphate + D-Glyceraldehyde 3-phosphate <=> D-Erythrose 4-phosphate + D-Xylulose 5-phosphate (R01067, EC 2.2.1.1). Catalysed by transketolase: IX53_05195, IX53_05890, IX53_05895.
(2) D-Erythrose 4-phosphate + D-Fructose 6-phosphate <=> Sedoheptulose 7-phosphate + D-Glyceraldehyde 3-phosphate. Sedoheptulose 7-phosphate + D-Glyceraldehyde 3-phosphate <=> D-Erythrose 4-phosphate + D-Fructose 6-phosphate (R08575, EC 2.2.1.2). Catalysed by transaldolase: IX53_07915.
(3) Sedoheptulose 7-phosphate + D-Glyceraldehyde 3-phosphate <=> D-Ribose 5-phosphate + D-Xylulose 5-phosphate (R01641, EC 2.2.1.1). Catalysed by transketolase: IX53_05195, IX53_05890, IX53_05895.
(4) D-Xylulose 5-phosphate <=> D-Ribulose 5-phosphate. D-Ribulose 5-phosphate <=> D-Xylulose 5-phosphate (R01529, EC 5.1.3.1). Catalysed by ribulose-phosphate 3-epimerase: IX53_08540.
(5) D-Ribulose 5-phosphate <=> D-Ribose 5-phosphate. D-Ribose 5-phosphate <=> D-Ribulose 5-phosphate (R01056, EC 5.3.1.6). Catalysed by ribose 5-phosphate isomerase B: IX53_00100.

[Pentose phosphate pathway (Pentose phosphate cycle) (module M00004, partly present)]
(1) beta-D-Glucose 6-phosphate => D-Glucono-1,5-lactone 6-phosphate. Reaction R02736 or R10907. No gene is listed for this step.
(2) D-Glucono-1,5-lactone 6-phosphate => 6-Phospho-D-gluconate. Reaction R02035. No gene is listed for this step.
(3) 6-Phospho-D-gluconate => D-Ribulose 5-phosphate. Reaction R01528 or R10221. No gene is listed for this step.
(4) D-Ribulose 5-phosphate <=> D-Xylulose 5-phosphate. Reaction R01529 (IX53_08540), as in step 4 of module M00007.
(5) From the product of step 3: D-Ribulose 5-phosphate <=> D-Ribose 5-phosphate. Reaction R01056 (IX53_00100), as in step 5 of module M00007.
(6) D-Ribose 5-phosphate + D-Xylulose 5-phosphate <=> Sedoheptulose 7-phosphate + D-Glyceraldehyde 3-phosphate. Reaction R01641 (IX53_05195, IX53_05890, IX53_05895), as in step 3 of module M00007.
(7) Sedoheptulose 7-phosphate + D-Glyceraldehyde 3-phosphate <=> D-Erythrose 4-phosphate + D-Fructose 6-phosphate. Reaction R08575 (IX53_07915), as in step 2 of module M00007.
(8) D-Erythrose 4-phosphate + D-Xylulose 5-phosphate <=> D-Fructose 6-phosphate + D-Glyceraldehyde 3-phosphate. Reaction R01067 (IX53_05195, IX53_05890, IX53_05895), as in step 1 of module M00007.
(9) D-Fructose 6-phosphate <=> alpha-D-Glucose 6-phosphate. alpha-D-Glucose 6-phosphate <=> D-Fructose 6-phosphate (R13199, EC 5.3.1.9). Catalysed by glucose-6-phosphate isomerase: IX53_02675.
(10) alpha-D-Glucose 6-phosphate <=> beta-D-Glucose 6-phosphate (R02739, EC 5.3.1.9). Catalysed by glucose-6-phosphate isomerase: IX53_02675.

[Formaldehyde assimilation, ribulose monophosphate pathway (module M00345, partly present)]
(1) D-Ribulose 5-phosphate + Formaldehyde <=> D-arabino-Hex-3-ulose 6-phosphate. Reaction R05338. No gene is listed for this step.
(2) D-arabino-Hex-3-ulose 6-phosphate <=> D-Fructose 6-phosphate. Reaction R05339. No gene is listed for this step.
(3) D-Fructose 6-phosphate => D-Fructose 1,6-bisphosphate. ATP + D-Fructose 6-phosphate <=> ADP + D-Fructose 1,6-bisphosphate (R00756, EC 2.7.1.11). Catalysed by 6-phosphofructokinase 1: IX53_04560; ATP-dependent phosphofructokinase / diphosphate-dependent phosphofructokinase: IX53_00400, IX53_06165.
(4) D-Fructose 1,6-bisphosphate <=> D-Glyceraldehyde 3-phosphate. D-Fructose 1,6-bisphosphate <=> Glycerone phosphate + D-Glyceraldehyde 3-phosphate (R01068, EC 4.1.2.13). Catalysed by fructose-bisphosphate aldolase, class II: kbaY (IX53_02875).

[Further reactions]
- D-Ribose 5-phosphate <=> 5-Phospho-alpha-D-ribose 1-diphosphate. ATP + D-Ribose 5-phosphate <=> AMP + 5-Phospho-alpha-D-ribose 1-diphosphate (R01049, EC 2.7.6.1). Catalysed by ribose-phosphate pyrophosphokinase: IX53_02550.
- D-Glyceraldehyde => D-Glycerate. D-Glyceraldehyde + H2O + Oxidized ferredoxin <=> D-Glycerate + H+ + Reduced ferredoxin (R08571, EC 1.2.7.5). Catalysed by aldehyde:ferredoxin oxidoreductase: IX53_01680.
- 2-Dehydro-3-deoxy-D-gluconate => 2-Dehydro-3-deoxy-6-phospho-D-gluconate. ATP + 2-Dehydro-3-deoxy-D-gluconate <=> ADP + 2-Dehydro-3-deoxy-6-phospho-D-gluconate (R01541, EC 2.7.1.45). Catalysed by 2-dehydro-3-deoxygluconokinase: IX53_07980.
- D-Fructose 6-phosphate <=> D-Fructose 1,6-bisphosphate. Diphosphate + D-Fructose 6-phosphate <=> Orthophosphate + D-Fructose 1,6-bisphosphate (R00764, EC 2.7.1.90). Catalysed by ATP-dependent phosphofructokinase / diphosphate-dependent phosphofructokinase: IX53_00400, IX53_06165.
- alpha-D-Glucose 6-phosphate <=> beta-D-Fructose 6-phosphate (R02740, EC 5.3.1.9). Catalysed by glucose-6-phosphate isomerase: IX53_02675.
- D-Glycerate => 2-Phospho-D-glycerate. D-Glycerate + ATP <=> 2-Phospho-D-glycerate + ADP (R08572, EC 2.7.1.165). Catalysed by glycerate 2-kinase: IX53_08505.
- D-Ribose <=> D-Ribose 5-phosphate. ATP + D-Ribose <=> ADP + D-Ribose 5-phosphate (R01051, EC 2.7.1.15). Catalysed by ribokinase: IX53_07370.
- alpha-D-Ribose 1-phosphate <=> D-Ribose 5-phosphate (R01057, EC 5.4.2.2, 5.4.2.7). Catalysed by phosphoglucomutase: IX53_08660; phosphopentomutase: IX53_00235.
- 2-Deoxy-D-ribose 1-phosphate <=> 2-Deoxy-D-ribose 5-phosphate (R02749, EC 5.4.2.7). Catalysed by phosphopentomutase: IX53_00235.
- 2-Deoxy-D-ribose 5-phosphate <=> D-Glyceraldehyde 3-phosphate. 2-Deoxy-D-ribose 5-phosphate <=> D-Glyceraldehyde 3-phosphate + Acetaldehyde (R01066, EC 4.1.2.4). Catalysed by deoxyribose-phosphate aldolase: IX53_00445.
- Deoxyribose <=> 2-Deoxy-D-ribose 5-phosphate. 2-Deoxy-D-ribose 5-phosphate + ADP <=> Deoxyribose + ATP (R02750, EC 2.7.1.15). Catalysed by ribokinase: IX53_07370.

[Modules complete in this genome]
- PRPP biosynthesis, ribose-5P => PRPP (M00005)
- Pentose phosphate pathway, non-oxidative phase, fructose-6P => ribose-5P (M00007)
